# Streptomycin biosynthesis - Alcaligenes ammonioxydans
KEGG pathway aamm00521
Organism: Alcaligenes ammonioxydans (Prokaryotes > Bacteria > Betaproteobacteria > Alcaligenes)
Derived from the reference map by orthology, which does not show that the pathway is active here.
Class: Metabolism > Biosynthesis of other secondary metabolites

Streptomycin is an aminocyclitol-aminoglycoside antibiotic produced by Streptomyces griseus. Streptomycin consists of aminocyclitol (streptidine), 6-deoxyhexose (streptose), and N-methyl-L-glucosamine moieties, which are formed by independent biosynthetic pathways. All of the moieties are derived from D-glucose. The streptidine moiety is synthesized via myo-inositol, which is then oxidized at C-1 and transaminated to give scyllo-inosamine. After phosphorylation, the compound is transamidinated by arginine. The same procedure is repeated at the C-3 position. The streptose moiety is made from D-glucose via a dTDP-glucose pathway. The exact biosynthetic route for the N-methyl-L-glucosamine moiety is unknown, though the biosynthetic gene cluster have been proposed.

## dTDP-L-Rha biosynthesis, Glc-1P => dTDP-L-Rha (module M00793, complete in this genome)
1. D-Glucose 1-phosphate => dTDP-glucose. dTTP + D-Glucose 1-phosphate <=> Diphosphate + dTDP-glucose (R02328, EC 2.7.7.24). Catalysed by glucose-1-phosphate thymidylyltransferase: rfbA (FE795_15375).
2. dTDP-glucose => dTDP-4-oxo-6-deoxy-D-glucose. dTDP-glucose <=> dTDP-4-oxo-6-deoxy-D-glucose + H2O (R06513, EC 4.2.1.46). Catalysed by dTDP-glucose 4,6-dehydratase: rfbB (FE795_15370).
3. dTDP-4-oxo-6-deoxy-D-glucose <=> dTDP-4-dehydro-beta-L-rhamnose (R06514, EC 5.1.3.13). Catalysed by dTDP-4-dehydrorhamnose 3,5-epimerase: rfbC (FE795_15380).
4. dTDP-4-dehydro-beta-L-rhamnose => dTDP-L-rhamnose. dTDP-L-rhamnose + NADP+ <=> dTDP-4-dehydro-beta-L-rhamnose + NADPH + H+ (R02777, EC 1.1.1.133). Catalysed by dTDP-4-dehydrorhamnose reductase: rfbD (FE795_15385).

## Further reactions
D-Glucose 1-phosphate <=> D-Glucose 6-phosphate (R08639, EC 5.4.2.2). Catalysed by phosphomannomutase / phosphoglucomutase: FE795_02685.
1D-myo-Inositol 3-phosphate => myo-Inositol. 1D-myo-Inositol 3-phosphate + H2O <=> myo-Inositol + Orthophosphate (R01187, EC 3.1.3.25). Catalysed by myo-inositol-1(or 4)-monophosphatase: FE795_03755, FE795_04550.

## Modules complete in this genome
dTDP-L-Rha biosynthesis, Glc-1P => dTDP-L-Rha (M00793)
